A KEGG organism pathway
Organism: Starkeya sp. ORNL1 (Prokaryotes > Bacteria > Alphaproteobacteria > Starkeya)
Derived from the reference map by orthology, which does not show that the pathway is active here.

## Interactions and regulation (reference wiring, genes placed by orthology)
* Key: -> activation, -| inhibition, => induced expression, =| repressed expression, --- binding, -+- dissociation, ..> indirect effect, -/- lost interaction, ... state change.
* ptsP -> G3545_27700 [ptsH]/G3545_15185 [ptsH] (phosphorylation)
* G3545_27700 [ptsH]/G3545_15185 [ptsH] -> G3545_15180 [manXa] (phosphorylation)
* G3545_15180 [manXa] is linked to D-Mannose 6-phosphate (relation type not given)
* D-Mannose is linked to G3545_15180 [manXa] (relation type not given)
* Nitrogen is linked to ptsN (relation type not given)

## Genes
* ptsP (G3545_27705): phosphoenolpyruvate--protein phosphotransferase [K08483; EC 2.7.3.9]
* G3545_27700: HPr family phosphocarrier protein [K02784]
* G3545_15185: HPr family phosphocarrier protein [K02784]
* G3545_15180: PTS sugar transporter subunit IIA [K02793; EC 2.7.1.191]
* ptsP (G3545_25600): phosphoenolpyruvate--protein phosphotransferase [K08484; EC 2.7.3.9]
* ptsN (G3545_11940): PTS IIA-like nitrogen regulatory protein PtsN [K02806; EC 2.7.1.-]

The pathway described above: Phosphotransferase system (PTS) - Starkeya sp. ORNL1
KEGG pathway star02060
Class: Environmental Information Processing > Membrane transport
